Organism: Chenopodium quinoa
Source: MapMan bin assignment (PLAZA 5.0)

Genes assigned to this bin (9):
AUR62003315, AUR62011019, AUR62016268, AUR62039747, AUR62039967, AUR62039968, AUR62039969, LOC110721069, LOC110729059

MapMan bin: Phytohormone action > signalling peptides > NCRP (non-cysteine-rich-peptide) category > PNP-peptide activity > PNP precursor polypeptide
Identifier: 11.10.1.12.1
Parent bin: Phytohormone action > signalling peptides > NCRP (non-cysteine-rich-peptide) category > PNP-peptide activity
